Organism: Bos taurus

Inferred computationally, by protein orthology, from the curated human pathway; names of forms and residue numbers follow that pathway's proteins.

Steps in order:

1. GPX4-2 reduces 18(R)-HpEPE to 18(R)-HEPE
Reaction: 18(R)-HpEPE + 2 GSH → H2O + GSSG + 18(R)-HEPE
Compartment: cytosol
Enzyme or catalyst: GPX4-2, phospholipid-hydroperoxide glutathione peroxidase activity (EC 1.11.1.12)
Where:
  18(R)-HpEPE = (5Z,8Z,11Z,14Z,16E,18R)-18-hydroperoxyicosapentaenoic acid
  GSH = glutathionate(1-)
  GSSG = glutathione disulfide(2-)
Evidence (PubMed): 23201771, 24170573, 8605014
Follows, from another pathway: Ac-PTGS2 dimer oxidises EPA to 18(R)-HpEPE or 18(S)-HpEPE
Leads to: step 2, step 5

2. ALOX5 oxidises 18(R)-HEPE to 5(S)-Hp-18(R)-HEPE
Reaction: O2 + 18(R)-HEPE → 5(S)-Hp-18(R)-HEPE
Compartment: cytosol
Enzyme or catalyst: ALOX5(1-674), oxidoreductase activity, acting on single donors with incorporation of molecular oxygen (EC 1.13)
Where:
  5(S)-Hp-18(R)-HEPE = 5(S)-hydroperoxy-18(R)-hydroxy-(6E,8Z,11Z,14Z,16E)-icosapentaenoate
Evidence (PubMed): 17114001, 22450811
Leads to: step 3

3. ALOX5 oxidises 5(S)-Hp-18(R)-HEPE to 5S,6S-epoxy-18(R)-HEPE
Reaction: O2 + 5(S)-Hp-18(R)-HEPE → 5S,6S-epoxy-18(R)-HEPE
Compartment: cytosol
Enzyme or catalyst: ALOX5(1-674), oxidoreductase activity, acting on single donors with incorporation of molecular oxygen (EC 1.13)
Where:
  5S,6S-epoxy-18(R)-HEPE = 5S(6)-epoxy-18(R)-HEPE
Evidence (PubMed): 17114001, 22450811
Leads to: step 4

4. LTA4H:Zn2+ hydrolyses 5S,6S-epoxy-18(R)-HEPE to 18(R)-RvE1
Reaction: 5S,6S-epoxy-18(R)-HEPE + H2O → 18(R)-RvE1
Compartment: cytosol
Enzyme or catalyst: LTA4H:Zn2+, epoxide hydrolase activity (EC 3.3.2.10)
Where:
  18(R)-RvE1 = resolvin E1(1-)
  LTA4H:Zn2+ = complex of LTA4H, Zn2+
Evidence (PubMed): 21206090, 18437155, 2995393

5. ALOX15 oxidises 18(R)-HEPE to 18(R)-RvE3
Reaction: O2 + 18(R)-HEPE → 18(R)-RvE3
Compartment: cytosol
Enzyme or catalyst: ALOX15, arachidonate 15-lipoxygenase activity (EC 1.13.11.33)
Where:
  18(R)-RvE3 = (18R)-resolvin E3
Evidence (PubMed): 22275352, 23293324

Participating genes (4): ALOX15, ALOX5, GPX4, LTA4H

Pathway: Biosynthesis of E-series 18(R)-resolvins
Reactome R-BTA-9023661; GO: long-chain fatty acid biosynthetic process (GO:0042759)

Parent pathway: Biosynthesis of EPA-derived SPMs

Evidence (PubMed): 21766791, 28900017, 16112645, 28573063, 28694914